One subsystem of EMBL GEMs Bradyrhizobium oligotrophicum S58, a genome-scale metabolic model of Bradyrhizobium oligotrophicum S58: 3 reactions and 7 genes.
The model file names no subsystems; reactions are grouped by the subsystem or pathway that their identifiers have in BiGG, VMH, KEGG or MetaCyc, so a group may be only a fragment of its pathway.

1. Acyl-CoA dehydrogenase (butanoyl-CoA), EC 1.3.99.2
   Crotonoyl-CoA + H+ + Nicotinamide adenine dinucleotide - reduced → Butanoyl-CoA + Nicotinamide adenine dinucleotide  (cytosol)
   Genes: S58_RS10535 or S58_RS21925 or S58_RS22475

2. Acyl-CoA dehydrogenase (hexanoyl-CoA), EC 1.3.1.44
   H+ + Trans-Hex-2-enoyl-CoA + Nicotinamide adenine dinucleotide - reduced → Hexanoyl-CoA (n-C6:0CoA) + Nicotinamide adenine dinucleotide  (cytosol)
   Genes: S58_RS10535 or S58_RS22475

3. Fatty acid  CoA ligase  tetradecanoate
   ATP + Coenzyme A + Tetradecanoate (n-C14:0) → AMP + Diphosphate + Tetradecanoyl-CoA (n-C14:0CoA)  (cytosol)
   Genes: S58_RS14315 or S58_RS25880 or pimA or S58_RS34055

Subsystem: Fatty Acid Degradation